Clusters of the STRING functional association network
Organism: Bradyrhizobium elkanii
Each line gives the genes, then the name.

KIU52091.1, KIU52094.1, hmgA, KIU52096.1, KIU52097.1, KIU52098.1, KIU52099.1, KIU50051.1, KIU49752.1, KIU49517.1, KIU49518.1, KIU49519.1, KIU48726.1, KIU48407.1, KIU48090.1, KIU47678.1, KIU47721.1, KIU47741.1, KIU46699.1, KIU46916.1, KIU46918.1, KIU46919.1, KIU46920.1, gtdA, KIU45386.1, KIU45387.1, KIU45388.1, KIU45389.1, KIU45390.1, KIU45391.1, KIU45392.1, KIU45393.1, KIU45394.1, KIU45395.1, KIU44639.1, KIU44208.1, KIU43554.1, KIU43136.1, KIU43137.1, KIU43138.1 -> Mixed, incl. FAD-binding domain, and Tyrosine metabolism
KIU52091.1, KIU52094.1, hmgA, KIU52096.1, KIU52097.1, KIU52098.1, KIU52099.1, KIU50051.1, KIU48726.1, KIU48090.1, KIU47741.1, KIU46699.1, KIU46918.1, KIU46919.1, KIU46920.1, gtdA, KIU43554.1, KIU43136.1, KIU43137.1, KIU43138.1 -> Tyrosine metabolism, and MarR-type HTH domain
KIU52091.1, KIU52094.1, hmgA, KIU52096.1, KIU52097.1, KIU52098.1, KIU52099.1, KIU50051.1, KIU48726.1, KIU48090.1, KIU47741.1, KIU46699.1, KIU43554.1 -> Mixed, incl. Hydrolase activity, acting on acid carbon-carbon bonds, and Diol metabolic process
KIU52091.1, KIU52094.1, hmgA, KIU50051.1, KIU46699.1 -> Tyrosine catabolic process, and Diol metabolic process
KIU52096.1, KIU52097.1, KIU52098.1, KIU52099.1, KIU48726.1, KIU43554.1 -> HI0933-like protein, and Helix_turn_helix multiple antibiotic resistance protein
KIU49752.1, KIU49517.1, KIU49518.1, KIU49519.1, KIU48407.1, KIU47678.1, KIU47721.1, KIU46916.1, KIU45386.1, KIU45387.1, KIU45388.1, KIU45389.1, KIU45390.1, KIU45391.1, KIU45392.1, KIU45393.1, KIU45394.1, KIU45395.1, KIU44639.1, KIU44208.1 -> Mixed, incl. FAD-binding domain, and YjgF/YER057c/UK114 family
KIU48407.1, KIU45386.1, KIU45387.1, KIU45388.1, KIU45389.1, KIU45391.1, KIU45392.1, KIU45393.1, KIU45394.1, KIU45395.1 -> Mixed, incl. YjgF/YER057c/UK114 family, and Benzoate-CoA ligase family
KIU45386.1, KIU45387.1, KIU45388.1, KIU45389.1, KIU45395.1 -> Mixed, incl. Benzoate-CoA ligase family, and NADPH dehydrogenase YqjM-like
KIU49517.1, KIU49518.1, KIU49519.1, KIU47678.1, KIU45390.1, KIU44639.1, KIU44208.1 -> Mixed, incl. Phenazine biosynthesis, and Ectoine metabolic process
KIU52853.1, KIU52667.1, KIU52668.1, KIU51670.1, KIU51077.1, KIU50896.1, KIU50621.1, acoR, KIU50381.1, KIU49900.1, KIU49142.1, KIU49183.1, KIU49184.1, KIU49190.1, KIU48976.1, KIU48629.1, KIU48718.1, KIU48719.1, KIU48306.1, KIU48440.1, KIU47204.1, KIU47345.1, KIU47346.1, KIU46701.1, KIU46702.1, KIU46703.1, KIU46840.1, KIU46897.1, KIU46236.1, KIU46237.1, KIU46253.1, KIU46500.1, KIU45794.1, KIU45932.1, KIU45353.1, KIU45370.1, KIU44680.1, KIU44944.1, KIU43854.1, adhC, KIU43866.1, KIU44337.1, KIU43320.1, KIU43431.1, KIU43489.1, KIU43490.1, KIU43491.1 -> Mixed, incl. Alcohol dehydrogenase GroES-like domain, and Aldo/keto reductase family
KIU52853.1, KIU52667.1, KIU52668.1, KIU51670.1, KIU51077.1, KIU50896.1, KIU50621.1, KIU50381.1, KIU49900.1, KIU49142.1, KIU48718.1, KIU48719.1, KIU48306.1, KIU48440.1, KIU47204.1, KIU47345.1, KIU47346.1, KIU46701.1, KIU46702.1, KIU46703.1, KIU46840.1, KIU46897.1, KIU46236.1, KIU46237.1, KIU46253.1, KIU46500.1, KIU45794.1, KIU45932.1, KIU45353.1, KIU45370.1, KIU44680.1, KIU44944.1, KIU43854.1, adhC, KIU43866.1, KIU44337.1, KIU43320.1, KIU43431.1 -> Alcohol dehydrogenase GroES-like domain, and Aldo/keto reductase family
KIU52853.1, KIU51670.1, KIU51077.1, KIU50896.1, KIU50621.1, KIU50381.1, KIU48306.1, KIU48440.1, KIU47204.1, KIU47345.1, KIU47346.1, KIU46236.1, KIU46237.1, KIU46253.1, KIU46500.1, KIU45794.1, KIU45932.1, KIU45353.1, KIU45370.1, KIU44680.1, KIU44944.1, KIU43854.1, KIU44337.1, KIU43320.1, KIU43431.1 -> Alcohol dehydrogenase GroES-like domain, and Aldo/keto reductase family
KIU52853.1, KIU51670.1, KIU51077.1, KIU50621.1, KIU50381.1, KIU48306.1, KIU48440.1, KIU46236.1, KIU46253.1, KIU46500.1, KIU45932.1, KIU45353.1, KIU45370.1, KIU44337.1, KIU43431.1 -> Alcohol dehydrogenase GroES-like domain
KIU52853.1, KIU50381.1, KIU48306.1, KIU46236.1, KIU46253.1, KIU46500.1, KIU45932.1, KIU45353.1, KIU45370.1, KIU43431.1 -> Alcohol dehydrogenase GroES-like domain
KIU50381.1, KIU46236.1, KIU46253.1, KIU46500.1, KIU45932.1 -> Glycolytic fermentation, and L-threonine catabolic process to glycine
KIU50896.1, KIU47204.1, KIU46237.1, KIU45794.1, KIU44680.1, KIU44944.1, KIU43854.1, KIU43320.1 -> Aldo/keto reductase family
KIU52667.1, KIU52668.1, KIU49900.1, KIU49142.1, KIU48718.1, KIU48719.1, KIU46840.1, KIU46897.1, adhC, KIU43866.1 -> Metal-sensitive transcriptional repressor, and Ethanol oxidation
KIU49900.1, KIU49142.1, KIU46840.1, adhC, KIU43866.1 -> Ethanol oxidation, and Metal-sensitive transcriptional repressor
KIU53788.1, KIU53753.1, KIU53228.1, uvrB, KIU52344.1, KIU52136.1, dnaG, priA, xerC, dnaA, KIU50367.1, gyrB, holA, dnaQ, KIU49790.1, mutS, uvrC, mutL, dnaX, recQ, polA, KIU48328.1, mfd, KIU48374.1, gyrB_1, KIU48016.1, KIU48017.1, uvrA, KIU48103.1, gyrA, recA, yacG, rnhA, KIU47272.1, KIU47288.1, ruvC, ruvA, ruvB, dinB, topA, alr_2, KIU45940.1, dnaE2, dinB-2, rnhB, KIU43979.1, KIU44002.1, KIU44003.1, KIU44321.1, lexA, KIU42918.1, dnaE, parC, KIU43133.1 -> Catalytic activity, acting on DNA, and DNA replication
acoR, KIU48976.1, KIU48629.1, KIU43489.1, KIU43490.1, KIU43491.1 -> Mixed, incl. GAF domain, and Alditol metabolic process
KIU53788.1, KIU53753.1, KIU53228.1, uvrB, KIU52344.1, KIU52136.1, dnaG, priA, dnaA, KIU50367.1, gyrB, holA, dnaQ, mutS, uvrC, mutL, dnaX, recQ, polA, KIU48328.1, mfd, KIU48374.1, gyrB_1, uvrA, KIU48103.1, gyrA, recA, yacG, rnhA, KIU47272.1, KIU47288.1, ruvC, ruvA, ruvB, dinB, topA, alr_2, KIU45940.1, dnaE2, dinB-2, rnhB, KIU43979.1, KIU44002.1, KIU44003.1, KIU44321.1, lexA, dnaE, parC -> DNA replication, and DNA repair
KIU53788.1, KIU53753.1, KIU53228.1, uvrB, KIU52344.1, KIU52136.1, dnaG, priA, dnaA, KIU50367.1, holA, dnaQ, mutS, uvrC, mutL, dnaX, recQ, polA, KIU48328.1, mfd, KIU48374.1, uvrA, KIU48103.1, recA, rnhA, KIU47288.1, ruvC, ruvA, ruvB, dinB, topA, alr_2, KIU45940.1, dnaE2, dinB-2, rnhB, KIU43979.1, KIU44002.1, KIU44003.1, KIU44321.1, lexA, dnaE -> Mixed, incl. DNA replication, and DNA repair
uvrB, KIU52344.1, KIU52136.1, KIU50367.1, mutS, uvrC, mutL, recQ, polA, mfd, KIU48374.1, uvrA, recA, KIU47288.1, ruvC, ruvA, ruvB, dinB, topA, dinB-2, KIU43979.1, KIU44002.1, KIU44003.1, KIU44321.1, lexA -> DNA repair, and DNA helicase activity
KIU50544.1, KIU50557.1, KIU50558.1, KIU50559.1, KIU50676.1, KIU48934.1, KIU48752.1, KIU48681.1, KIU48682.1, KIU48683.1, KIU48684.1, KIU48292.1, KIU48043.1, KIU43975.1, KIU43977.1, KIU43610.1 -> Mixed, incl. Carnitine catabolic process, and Putative cyclase
KIU50544.1, KIU48934.1, KIU48752.1, KIU48681.1, KIU48682.1, KIU48683.1, KIU48684.1, KIU48292.1, KIU48043.1, KIU43610.1 -> Mixed, incl. Carnitine catabolic process, and Putative cyclase
KIU48752.1, KIU48681.1, KIU48682.1, KIU48683.1, KIU48684.1 -> Mixed, incl. Carnitine catabolic process, and Sodium:dicarboxylate symporter family
uvrB, KIU52344.1, KIU52136.1, KIU50367.1, mutS, uvrC, mutL, recQ, polA, uvrA, recA, dinB, topA, dinB-2, KIU43979.1, KIU44002.1, KIU44003.1, KIU44321.1, lexA -> Nucleotide excision repair, and Damaged DNA binding
KIU50544.1, KIU48934.1, KIU48292.1, KIU48043.1, KIU43610.1 -> Putative cyclase, and Carnitine catabolic process
KIU52344.1, KIU52136.1, KIU50367.1, mutS, mutL, recQ, polA, recA, dinB, topA, dinB-2, KIU44321.1, lexA -> DNA-directed DNA polymerase activity, and DNA damage sensor activity
KIU52568.1, KIU52090.1, KIU50832.1, KIU50351.1, KIU50375.1, KIU50162.1, KIU49474.1, KIU49475.1, KIU49476.1, KIU49495.1, KIU48288.1, KIU48289.1, KIU48290.1, KIU48427.1, KIU48296.1, KIU47208.1, KIU47367.1, KIU47209.1, KIU45226.1, KIU45526.1, KIU45027.1, KIU44922.1, KIU43821.1, KIU43493.1 -> Mixed, incl. Oxalate catabolic process, and acetyl-CoA metabolic process
KIU50351.1, KIU50375.1, KIU50162.1, KIU49474.1, KIU49475.1, KIU49476.1, KIU48288.1, KIU48289.1, KIU48290.1, KIU48427.1, KIU45027.1, KIU44922.1 -> Mixed, incl. C-C_Bond_Lyase of the TIM-Barrel fold, and N-terminal half of MaoC dehydratase
KIU50351.1, KIU50375.1, KIU50162.1, KIU49474.1, KIU49475.1, KIU49476.1 -> Mixed, incl. N-terminal of MaoC-like dehydratase, and Propionate metabolic process
KIU52344.1, KIU50367.1, recQ, polA, topA, dinB-2, KIU44321.1 -> DNA-directed DNA polymerase activity, and HRDC domain
KIU52568.1, KIU52090.1, KIU50832.1, KIU49495.1, KIU43821.1, KIU43493.1 -> Oxalate catabolic process
KIU52092.1, KIU52093.1, KIU52134.1, KIU52100.1, KIU51959.1, KIU51655.1, KIU51656.1, KIU51657.1, KIU51658.1, KIU51660.1, KIU51661.1, KIU51021.1, KIU50036.1, KIU49137.1, KIU49268.1, KIU48943.1, KIU48972.1, KIU48973.1, KIU46931.1, KIU46843.1, KIU45854.1, KIU45367.1, KIU44771.1, KIU43334.1 -> Mixed, incl. Succinyl-CoA ligase like flavodoxin domain, and Helix_turn_helix ASNC type
KIU51959.1, KIU50036.1, KIU49137.1, KIU49268.1, KIU48943.1, KIU48972.1, KIU48973.1, KIU46843.1, KIU45854.1, KIU45367.1, KIU43334.1 -> Succinyl-CoA ligase like flavodoxin domain, and Transcription regulator HTH, AsnC-type, conserved site
KIU51959.1, KIU48943.1, KIU46843.1, KIU45854.1, KIU45367.1 -> Succinyl-CoA synthetase-like, flavodoxin domain, and RNA ligase activity
KIU52134.1, KIU52100.1, KIU51655.1, KIU51656.1, KIU51657.1, KIU51658.1, KIU51021.1 -> Mixed, incl. 3-hydroxyisobutyrate dehydrogenase-related, and Xylose isomerase-like TIM barrel
KIU53067.1, KIU51834.1, KIU51624.1, KIU51625.1, paaB, KIU51627.1, KIU51628.1, KIU51629.1, KIU51630.1, paaK, KIU51210.1, KIU50024.1, KIU50173.1, KIU50107.1, KIU50174.1, KIU50108.1, KIU50109.1, KIU49307.1, KIU49230.1, KIU49231.1, KIU49312.1, KIU49232.1, KIU47611.1, KIU47198.1, KIU47255.1, KIU47256.1, KIU47376.1, KIU47257.1, KIU47258.1, KIU47259.1, KIU46904.1, KIU46279.1, KIU45916.1, KIU45980.1, KIU44564.1, KIU44640.1, KIU44704.1, KIU44833.1, KIU45012.1, KIU44834.1, KIU43169.1, KIU43170.1, KIU43627.1 -> Mixed, incl. Phenylacetate catabolic process, and Thioesterase superfamily
KIU53067.1, KIU51834.1, KIU51624.1, KIU51625.1, paaB, KIU51627.1, KIU51628.1, KIU51629.1, KIU51630.1, paaK, KIU51210.1, KIU50024.1, KIU47611.1, KIU47198.1, KIU47255.1, KIU47256.1, KIU47376.1, KIU47257.1, KIU47258.1, KIU47259.1, KIU46904.1, KIU46279.1, KIU45916.1, KIU45980.1, KIU44564.1, KIU44640.1, KIU44704.1, KIU44833.1, KIU45012.1, KIU44834.1, KIU43169.1, KIU43170.1, KIU43627.1 -> Mixed, incl. Phenylacetate catabolic process, and Thioesterase superfamily
